Organism: Trabulsiella guamensis ATCC 49490. Proteins placed by automatic annotation (unreviewed entries).

Member. Genes: hypF (GTGU_02541, A0A085A845)
  C-terminal L-cysteinyl-[HypE protein] + carbamoyl phosphate + ATP + H2O = C-terminal S-carboxamide-L-cysteinyl-[HypE protein] + AMP + phosphate + diphosphate + H(+) [RHEA:55636]
Other members. Genes: hypC (GTGU_02560, A0A085A864), GTGU_00977 (A0A085AGA7)

Pathway: [NiFe] hydrogenase maturation (protein modification) in Trabulsiella guamensis ATCC 49490.
